Membrane bioenergetics in Nocardia arizonensis W9405
Subsystem of EMBL GEMs Nocardia arizonensis W9405, a genome-scale metabolic model of Nocardia arizonensis W9405. It holds 3 reactions and 2 genes.
The model file names no subsystems; reactions are grouped by the subsystem or pathway that their identifiers have in BiGG, VMH, KEGG or MetaCyc, so a group may be only a fragment of its pathway.

1. FMN reductase  NADPH dependent
   FMN + H+ + NADPH => NADP+ + Flavin mononucleotide reduced  (cytosol)

2. Menaquinol oxidase  71 protons
   2 H+ [cytosol] + 0.5 O2 [cytosol] + Menaquinol 7 [cytosol] => H2O [cytosol] + 2 H+ [extracellular space] + Menaquinone 7 [cytosol]

3. NADH dehydrogenase  Menaquinone 7  no proton
   H+ + NADH + Menaquinone 7 => NAD+ + Menaquinol 7  (cytosol)
   Genes: WP_054813993.1 or WP_054814524.1